Tricarboxylic acid cycle in Marinobacterium mangrovicola

Class: Carbohydrate metabolism. Proteins placed by automatic annotation (unreviewed entries).

Sub-pathway: succinate from succinyl-CoA (ligase route)
Step 1 of 1: succinate--CoA ligase (ADP-forming) (EC 6.2.1.5); succinate--CoA ligase (GDP-forming) (EC 6.2.1.4). Genes: sucD (CLV83_1634, A0A4R1GLV0), sucC (CLV83_1635, A0A4R1GR23)
  succinate + ATP + CoA = succinyl-CoA + ADP + phosphate [RHEA:17661]
  GTP + succinate + CoA = succinyl-CoA + GDP + phosphate [RHEA:22120]

Sub-pathway: fumarate from succinate (eukaryal route)
Step 1 of 1: succinate dehydrogenase (EC 1.3.5.1). Genes: CLV83_1640 (A0A4R1GQ76)
  a quinone + succinate = fumarate + a quinol [RHEA:40523]

Sub-pathway: (S)-malate from fumarate
Step 1 of 1: fumarate hydratase (EC 4.2.1.2). Genes: fumC (CLV83_2638, A0A4R1GFS1)
  (S)-malate = fumarate + H2O [RHEA:12460]

Sub-pathway: oxaloacetate from (S)-malate (quinone route)
Step 1 of 1: malate dehydrogenase (quinone) (EC 1.1.5.4). Genes: mqo (CLV83_1676, A0A4V2PEK8)
  (S)-malate + a quinone = a quinol + oxaloacetate [RHEA:46012]

Sub-pathway: isocitrate from oxaloacetate
Step 1 of 2: citrate synthase (unknown stereospecificity) (EC 2.3.3.16); citrate (Si)-synthase (EC 2.3.3.1). Genes: CLV83_1643 (A0A4R1GQ78)
  oxaloacetate + acetyl-CoA + H2O = citrate + CoA + H(+) [RHEA:16845]
Step 1 of 2: citrate synthase (unknown stereospecificity) (EC 2.3.3.16); citrate (Si)-synthase (EC 2.3.3.1); 2-methylcitrate synthase (EC 2.3.3.5). Genes: CLV83_1023 (A0A4R1GKH8)
  oxaloacetate + acetyl-CoA + H2O = citrate + CoA + H(+) [RHEA:16845]
  propanoyl-CoA + oxaloacetate + H2O = (2S,3S)-2-methylcitrate + CoA + H(+) [RHEA:23780]
Step 2 of 2: aconitate hydratase (EC 4.2.1.3); 2-methylisocitrate dehydratase (EC 4.2.1.99). Genes: CLV83_0273 (A0A4R1GQ88), CLV83_1532 (A0A4R1GY63)
  citrate = D-threo-isocitrate [RHEA:10336]
  (2S,3R)-3-hydroxybutane-1,2,3-tricarboxylate = 2-methyl-cis-aconitate + H2O [RHEA:17941]

Not placed at a step:
Other members. Genes: CLV83_1641 (A0A4R1GPZ6)
